AMP biosynthesis via salvage pathway in 'Nostoc azollae' 0708

Class: Purine metabolism. Proteins placed by automatic annotation (unreviewed entries).

Sub-pathway: AMP from ADP
Step 1 of 1: adenylate kinase (EC 2.7.4.3). Genes: adk (Aazo_2578, D7DYZ2)
  AMP + ATP = 2 ADP [RHEA:12973]

Sub-pathway: AMP from adenine
Step 1 of 1: adenine phosphoribosyltransferase (EC 2.4.2.7). Genes: apt (Aazo_2323, D7DXK9)
  AMP + diphosphate = 5-phospho-alpha-D-ribose 1-diphosphate + adenine [RHEA:16609]
